Ent-kaurene biosynthesis

Organism: Nymphaea colorata
Source: Plant Reactome R-NCO-1119348; GO: ent-kaurene biosynthetic process (GO:0033332)

Inferred computationally, by protein orthology, from the curated rice pathway; names of forms and residue numbers follow that pathway's proteins.

Part of: Secondary metabolism

Steps in order:

Step 1. ent-copalyl diphosphate synthase
Equation: geranylgeranyl diphosphate -> ent-copalyl diphosphate
Compartment: plastid stroma
Catalyst: NC6G0155080 [chloroplast], ent-copalyl diphosphate synthase activity (EC 5.5.1.13)
Where:
  geranylgeranyl diphosphate = 2-trans,6-trans,10-trans-geranylgeranyl diphosphate
  ent-copalyl diphosphate = 5beta,9alpha,10alpha-labda-8(20),13-dien-15-yl diphosphate
Followed by: step 2

Step 2. Ent-kaurene synthase
Equation: ent-copalyl diphosphate [plastid stroma] -> PPi [chloroplast] + ent-kaur-16-ene [plastid stroma]
Catalyst: NC5G0262590 [chloroplast], ent-kaurene synthase activity (EC 4.2.3.19)
Where:
  ent-kaur-16-ene = ent-kaurene

Genes (2): NC5G0262590, NC6G0155080